Pathway: Mycolic acid biosynthesis - Janibacter indicus
KEGG pathway jte00074
Organism: Janibacter indicus (Prokaryotes > Bacteria > Actinomycetota > Janibacter)
Derived from the reference map by orthology, which does not show that the pathway is active here.
Class: Metabolism > Lipid metabolism

Mycolic acids are alpha-alkyl, beta-hydroxy long-chain fatty acids, which are essential components of the cell walls of mycobacteria and related bacteria such as Nocardia and Rhodococcus. The structures of mycolic acids are composed of a meromycolic chain and an alpha-branch. Functional groups and carbon chain lengths vary depending on the genus, species and strain levels of bacteria. Corynebacteria also synthesize mycolic acids, called corynomycolic acids, which are shorter and less modified than mycobacterial mycolic acids. In mycobacteria, the biosynthetic pathway starts with de novo synthesis and elongation of fatty acids by FAS I and FAS II, respectively. FAS II products undergo further elongation, desaturation and modification to produce meromycolic acids, while carboxylation of very-long-chain acyl-CoA further elongated by FAS I yields carboxyacyl-CoA (alpha-branch). Mycolic beta-ketoester formed by condensation of the activated meromycolic chain and the carboxylated acyl chain, upon reduction, leads to the mature mycolate, TMM (trehalose monomycolate). Mycolyltransferase (Ag85) then catalyzes the transfer of a mycolate from TMM to the cell wall arabinogalactan and to other TMMs to form mAGP and TDM (trehalose dimycolate), respectively.

Reactions:
Acetyl-CoA => Malonyl-CoA. ATP + Acetyl-CoA + HCO3- <=> ADP + Orthophosphate + Malonyl-CoA (R00742, EC 6.4.1.2). Catalysed by acetyl-CoA/propionyl-CoA/long-chain acyl-CoA carboxylase, biotin carboxylase, biotin carboxyl carrier protein: ASJ30_11460; acetyl-CoA/propionyl-CoA carboxylase carboxyl transferase subunit: ASJ30_09335.
Malonyl-CoA + Acyl-carrier protein => Malonyl-[acyl-carrier protein]. Malonyl-CoA + Acyl-carrier protein <=> CoA + Malonyl-[acyl-carrier protein] (R01626, EC 2.3.1.39). Catalysed by [acyl-carrier-protein] S-malonyltransferase: ASJ30_09315.
Long-chain trans-2-enoyl-[acyl-carrier protein] => Long-chain acyl-[acyl-carrier protein]. Long-chain acyl-[acyl-carrier protein] + NAD+ <=> Long-chain trans-2-enoyl-[acyl-carrier protein] + NADH + H+ (R13261, EC 1.3.1.118). Catalysed by meromycolic acid enoyl-[acyl-carrier protein] reductase: ASJ30_08130.
Very-long-chain trans-2-enoyl-[acyl-carrier protein] => Very-long-chain acyl-[acyl-carrier protein]. Very-long-chain acyl-[acyl-carrier protein] + NAD+ <=> Very-long-chain trans-2-enoyl-[acyl-carrier protein] + NADH + H+ (R13265, EC 1.3.1.118). Catalysed by meromycolic acid enoyl-[acyl-carrier protein] reductase: ASJ30_08130.
Ultra-long-chain mono-unsaturated trans-2-enoyl-[acyl-carrier protein] => Ultra-long-chain mono-unsaturated acyl-[acyl-carrier protein]. Ultra-long-chain mono-unsaturated acyl-[acyl-carrier protein] + NAD+ <=> Ultra-long-chain mono-unsaturated trans-2-enoyl-[acyl-carrier protein] + NADH + H+ (R13269, EC 1.3.1.118). Catalysed by meromycolic acid enoyl-[acyl-carrier protein] reductase: ASJ30_08130.
Ultra-long-chain di-unsaturated trans-2-enoyl-[acyl-carrier protein] => Ultra-long-chain di-unsaturated acyl-[acyl-carrier protein]. Ultra-long-chain di-unsaturated acyl-[acyl-carrier protein] + NAD+ <=> Ultra-long-chain di-unsaturated trans-2-enoyl-[acyl-carrier protein] + NADH + H+ (R13273, EC 1.3.1.118). Catalysed by meromycolic acid enoyl-[acyl-carrier protein] reductase: ASJ30_08130.
Very-long-chain acyl-CoA => Very-long-chain alpha-carboxyacyl-CoA. ATP + Very-long-chain acyl-CoA + HCO3- <=> ADP + Orthophosphate + Very-long-chain alpha-carboxyacyl-CoA (R13256, EC 6.4.1.-). Catalysed by acetyl-CoA/propionyl-CoA/long-chain acyl-CoA carboxylase, biotin carboxylase, biotin carboxyl carrier protein: ASJ30_11460; propionyl-CoA/long-chain acyl-CoA carboxylase carboxyl transferase subunit: ASJ30_11320.
Apo-[acyl-carrier protein] => Acyl-carrier protein. CoA + Apo-[acyl-carrier protein] <=> Adenosine 3',5'-bisphosphate + Acyl-carrier protein (R01625, EC 2.7.8.7). Catalysed by holo-[acyl-carrier protein] synthase: ASJ30_12075.

Other genes on the map:
ASJ30_09325: acyl carrier protein [K02078]
